Organism: Pseudoduganella violacea. Proteins placed by automatic annotation (unreviewed entries).

Sub-pathway: L-histidine from 5-phospho-alpha-D-ribose 1-diphosphate
Step 1 of 9: ATP phosphoribosyltransferase (EC 2.4.2.17). Genes: hisG (FHS03_000448, A0A7W5B6H0)
  1-(5-phospho-beta-D-ribosyl)-ATP + diphosphate = 5-phospho-alpha-D-ribose 1-diphosphate + ATP [RHEA:18473]
Step 2 of 9: phosphoribosyl-ATP diphosphatase (EC 3.6.1.31). Genes: hisE (FHS03_000457, A0A7W5B6R3)
  1-(5-phospho-beta-D-ribosyl)-ATP + H2O = 1-(5-phospho-beta-D-ribosyl)-5'-AMP + diphosphate + H(+) [RHEA:22828]
Step 3 of 9: phosphoribosyl-AMP cyclohydrolase (EC 3.5.4.19); phosphoribosyl-ATP diphosphatase (EC 3.6.1.31). Genes: hisI (FHS03_000456, A0A7W5B6H3)
  1-(5-phospho-beta-D-ribosyl)-5'-AMP + H2O = 1-(5-phospho-beta-D-ribosyl)-5-[(5-phospho-beta-D-ribosylamino)methylideneamino]imidazole-4-carboxamide [RHEA:20049]
  1-(5-phospho-beta-D-ribosyl)-ATP + H2O = 1-(5-phospho-beta-D-ribosyl)-5'-AMP + diphosphate + H(+) [RHEA:22828]
Step 4 of 9: 1-(5-phosphoribosyl)-5-[(5-phosphoribosylamino)methylideneamino]imidazole-4-carboxamide isomerase (EC 5.3.1.16). Genes: hisA (FHS03_000454, A0A7W5B7W0)
  1-(5-phospho-beta-D-ribosyl)-5-[(5-phospho-beta-D-ribosylamino)methylideneamino]imidazole-4-carboxamide = 5-[(5-phospho-1-deoxy-D-ribulos-1-ylimino)methylamino]-1-(5-phospho-beta-D-ribosyl)imidazole-4-carboxamide [RHEA:15469]
Step 5 of 9: imidazole glycerol-phosphate synthase (EC 4.3.2.10). Genes: hisF (FHS03_000455, A0A7W5B6G2)
  5-[(5-phospho-1-deoxy-D-ribulos-1-ylimino)methylamino]-1-(5-phospho-beta-D-ribosyl)imidazole-4-carboxamide + L-glutamine = D-erythro-1-(imidazol-4-yl)glycerol 3-phosphate + 5-amino-1-(5-phospho-beta-D-ribosyl)imidazole-4-carboxamide + L-glutamate + H(+) [RHEA:24793]
Step 5 of 9: imidazole glycerol-phosphate synthase (EC 4.3.2.10); glutaminase (EC 3.5.1.2). Genes: hisH (FHS03_000453, A0A7W5B6G5)
  5-[(5-phospho-1-deoxy-D-ribulos-1-ylimino)methylamino]-1-(5-phospho-beta-D-ribosyl)imidazole-4-carboxamide + L-glutamine = D-erythro-1-(imidazol-4-yl)glycerol 3-phosphate + 5-amino-1-(5-phospho-beta-D-ribosyl)imidazole-4-carboxamide + L-glutamate + H(+) [RHEA:24793]
  L-glutamine + H2O = L-glutamate + NH4(+) [RHEA:15889]
Step 6 of 9: imidazoleglycerol-phosphate dehydratase (EC 4.2.1.19). Genes: hisB (FHS03_000452, A0A7W5B6G1)
  D-erythro-1-(imidazol-4-yl)glycerol 3-phosphate = 3-(imidazol-4-yl)-2-oxopropyl phosphate + H2O [RHEA:11040]
Step 7 of 9: histidinol-phosphate transaminase (EC 2.6.1.9). Genes: hisC (FHS03_000451, A0A7W5B6G7), hisC (FHS03_002580, A0A7W5FUU0)
  L-histidinol phosphate + 2-oxoglutarate = 3-(imidazol-4-yl)-2-oxopropyl phosphate + L-glutamate [RHEA:23744]
Step 9 of 9: histidinol dehydrogenase (EC 1.1.1.23). Genes: hisD (FHS03_000449, A0A7W5B768)
  L-histidinol + 2 NAD(+) + H2O = L-histidine + 2 NADH + 3 H(+) [RHEA:20641]

Not placed at a step:
Other members. Genes: hisZ (FHS03_001856, A0A7W5B9E9)

Pathway: L-histidine biosynthesis (amino-acid biosynthesis) in Pseudoduganella violacea.
